Pyridoxal 5'-phosphate biosynthesis in Natrinema ejinorense

Class: Cofactor biosynthesis. Proteins placed by automatic annotation (unreviewed entries).

Member: pyridoxal 5'-phosphate synthase (glutamine hydrolyzing) (EC 4.3.3.6). Genes: pdxS (CP557_18785, A0A2A5QZZ3)
  aldehydo-D-ribose 5-phosphate + D-glyceraldehyde 3-phosphate + L-glutamine = pyridoxal 5'-phosphate + L-glutamate + phosphate + 3 H2O + H(+) [RHEA:31507]
Member: pyridoxal 5'-phosphate synthase (glutamine hydrolyzing) (EC 4.3.3.6); glutaminase (EC 3.5.1.2). Genes: pdxT (CP557_15635, A0A2A5QY97)
  aldehydo-D-ribose 5-phosphate + D-glyceraldehyde 3-phosphate + L-glutamine = pyridoxal 5'-phosphate + L-glutamate + phosphate + 3 H2O + H(+) [RHEA:31507]
  L-glutamine + H2O = L-glutamate + NH4(+) [RHEA:15889]
